Organism: Paramagnetospirillum magneticum AMB-1. Proteins placed by automatic annotation (unreviewed entries).

Member: dTDP-4-dehydrorhamnose 3,5-epimerase (EC 5.1.3.13). Genes: amb1474 (Q2W797), amb0049 (Q2WBC2)
  dTDP-4-dehydro-6-deoxy-alpha-D-glucose = dTDP-4-dehydro-beta-L-rhamnose [RHEA:16969]
Member: dTDP-4-dehydrorhamnose reductase (EC 1.1.1.133). Genes: amb1473 (Q2W798)
  dTDP-beta-L-rhamnose + NADP(+) = dTDP-4-dehydro-beta-L-rhamnose + NADPH + H(+) [RHEA:21796]

Pathway: dTDP-L-rhamnose biosynthesis (carbohydrate biosynthesis) in Paramagnetospirillum magneticum AMB-1.
